Hexose metabolism in Dickeya poaceiphila

Class: Carbohydrate metabolism. Proteins placed by automatic annotation (unreviewed entries).

Member: aldose 1-epimerase (EC 5.1.3.3). Genes: galM (Dpoa569_0002533, A0A5B8I8E3)
  alpha-D-glucose = beta-D-glucose [RHEA:10264]
